Tetrahydrofolate interconversion in Soboliphyme baturini

Class: One-carbon metabolism. Proteins placed by automatic annotation (unreviewed entries).

Member: methenyltetrahydrofolate cyclohydrolase (EC 3.5.4.9); formate--tetrahydrofolate ligase (EC 6.3.4.3). Genes: SBAD_LOCUS1415 (A0A183ICS1)
  (6R)-5,10-methenyltetrahydrofolate + H2O = (6R)-10-formyltetrahydrofolate + H(+) [RHEA:23700]
  (6S)-5,6,7,8-tetrahydrofolate + formate + ATP = (6R)-10-formyltetrahydrofolate + ADP + phosphate [RHEA:20221]
Other members. Genes: SBAD_LOCUS6621 (A0A183ISM4), SBAD_LOCUS7050 (A0A183ITV3), SBAD_LOCUS9700 (A0A183J1F3)
